One subsystem of EMBL GEMs Prevotellamassilia timonensis Marseille P2831, a genome-scale metabolic model of Prevotellamassilia timonensis Marseille P2831: 89 reactions and 8 genes.
The model file names no subsystems; reactions are grouped by the subsystem or pathway that their identifiers have in BiGG, VMH, KEGG or MetaCyc, so a group may be only a fragment of its pathway.

- 1,2-Diacyl-sn-glycerol (didodecanoyl, n-C12:0) + ATP => ADP + H+ + 1,2-didodecanoyl-sn-glycerol 3-phosphate in the cytosol. Diacylglycerol kinase (n-C12:0), encoded by BQ5453_RS12620.
- CTP + H+ + 1,2-didodecanoyl-sn-glycerol 3-phosphate => CDP-1,2-didodecanoylglycerol + Diphosphate in the cytosol. CDP-diacylglycerol synthetase (n-C12:0) (EC 2.7.7.41), encoded by BQ5453_RS06470 or BQ5453_RS09300.
- CDP-1,2-didodecanoylglycerol + Glycerol 3-phosphate => CMP + H+ + Phosphatidylglycerophosphate (didodecanoyl, n-C12:0) in the cytosol. Phosphatidylglycerol synthase (n-C12:0) (EC 2.7.8.5), no gene assigned.
- 1,2-Diacyl-sn-glycerol (ditetradecanoyl, n-C14:0) + ATP => ADP + H+ + 1,2-ditetradecanoyl-sn-glycerol 3-phosphate in the cytosol. Diacylglycerol kinase (n-C14:0), encoded by BQ5453_RS12620.
- CTP + H+ + 1,2-ditetradecanoyl-sn-glycerol 3-phosphate => CDP-1,2-ditetradecanoylglycerol + Diphosphate in the cytosol. CDP-diacylglycerol synthetase (n-C14:0) (EC 2.7.7.41), encoded by BQ5453_RS06470 or BQ5453_RS09300.
- CDP-1,2-ditetradecanoylglycerol + Glycerol 3-phosphate => CMP + H+ + Phosphatidylglycerophosphate (ditetradecanoyl, n-C14:0) in the cytosol. Phosphatidylglycerol synthase (n-C14:0), no gene assigned.
- 1,2-Diacyl-sn-glycerol (ditetradec-7-enoyl, n-C14:1) + ATP => ADP + H+ + 1,2-ditetradec-7-enoyl-sn-glycerol 3-phosphate in the cytosol. Diacylglycerol kinase (n-C14:1), encoded by BQ5453_RS12620.
- CTP + H+ + 1,2-ditetradec-7-enoyl-sn-glycerol 3-phosphate => CDP-1,2-ditetradec-7-enoylglycerol + Diphosphate in the cytosol. CDP-diacylglycerol synthetase (n-C14:1) (EC 2.7.7.41), encoded by BQ5453_RS06470.
- CDP-1,2-ditetradec-7-enoylglycerol + Glycerol 3-phosphate => CMP + H+ + Phosphatidylglycerophosphate (ditetradec-7-enoyl, n-C14:1) in the cytosol. Phosphatidylglycerol synthase (n-C14:1), no gene assigned.
- 1,2-Diacyl-sn-glycerol (dihexadecanoyl, n-C16:0) + ATP => ADP + H+ + 1,2-dihexadecanoyl-sn-glycerol 3-phosphate in the cytosol. Diacylglycerol kinase (n-C16:0) (EC 2.7.1.107), encoded by BQ5453_RS12620.
- CTP + H+ + 1,2-dihexadecanoyl-sn-glycerol 3-phosphate => CDP-1,2-dihexadecanoylglycerol + Diphosphate in the cytosol. CDP-diacylglycerol synthetase (n-C16:0) (EC 2.7.7.41), encoded by BQ5453_RS06470 or BQ5453_RS09300.
- CDP-1,2-dihexadecanoylglycerol + Glycerol 3-phosphate => CMP + H+ + Phosphatidylglycerophosphate (dihexadecanoyl, n-C16:0) in the cytosol. Phosphatidylglycerol synthase (n-C16:0) (EC 2.7.8.5), no gene assigned.
- 1,2-Diacyl-sn-glycerol (dihexadec-9-enoyl, n-C16:1) + ATP => ADP + H+ + 1,2-dihexadec-9-enoyl-sn-glycerol 3-phosphate in the cytosol. Diacylglycerol kinase (n-C16:1), encoded by BQ5453_RS12620.
- CTP + H+ + 1,2-dihexadec-9-enoyl-sn-glycerol 3-phosphate => CDP-1,2-dihexadec-9-enoylglycerol + Diphosphate in the cytosol. CDP-diacylglycerol synthetase (n-C16:1) (EC 2.7.7.41), encoded by BQ5453_RS06470 or BQ5453_RS09300.
- CDP-1,2-dihexadec-9-enoylglycerol + Glycerol 3-phosphate => CMP + H+ + Phosphatidylglycerophosphate (dihexadec-9-enoyl, n-C16:1) in the cytosol. Phosphatidylglycerol synthase (n-C16:1) (EC 2.7.8.5), no gene assigned.
- CDP-1,2-dihexadec-9-enoylglycerol + L-Serine => CMP + H+ + Phosphatidylserine (dihexadec-9-enoyl, n-C16:1) in the cytosol. Phosphatidylserine syntase (n-C16:1) (EC 2.7.8.8), no gene assigned.
- H+ + Phosphatidylserine (dihexadec-9-enoyl, n-C16:1) => CO2 + Phosphatidylethanolamine (dihexadec-9enoyl, n-C16:1) in the cytosol. Phosphatidylserine decarboxylase (n-C16:1) (EC 4.1.1.65), encoded by BQ5453_RS08790.
- 1,2-Diacyl-sn-glycerol (dioctadecanoyl, n-C18:0) + ATP => ADP + H+ + 1,2-dioctadecanoyl-sn-glycerol 3-phosphate in the cytosol. Diacylglycerol kinase (n-C18:0), encoded by BQ5453_RS12620.
- CTP + H+ + 1,2-dioctadecanoyl-sn-glycerol 3-phosphate => CDP-1,2-dioctadecanoylglycerol + Diphosphate in the cytosol. CDP-diacylglycerol synthetase (n-C18:0) (EC 2.7.7.41), encoded by BQ5453_RS06470 or BQ5453_RS09300.
- CDP-1,2-dioctadecanoylglycerol + Glycerol 3-phosphate => CMP + H+ + Phosphatidylglycerophosphate (dioctadecanoyl, n-C18:0) in the cytosol. Phosphatidylglycerol synthase (n-C18:0) (EC 2.7.8.5), no gene assigned.
- 1,2-Diacyl-sn-glycerol (dioctadec-11-enoyl, n-C18:1) + ATP => ADP + H+ + 1,2-dioctadec-11-enoyl-sn-glycerol 3-phosphate in the cytosol. Diacylglycerol kinase (n-C18:1), encoded by BQ5453_RS12620.
- CTP + H+ + 1,2-dioctadec-11-enoyl-sn-glycerol 3-phosphate => CDP-1,2-dioctadec-11-enoylglycerol + Diphosphate in the cytosol. CDP-diacylglycerol synthetase (n-C18:1) (EC 2.7.7.41), encoded by BQ5453_RS06470 or BQ5453_RS09300.
- CDP-1,2-dioctadec-11-enoylglycerol + Glycerol 3-phosphate => CMP + H+ + Phosphatidylglycerophosphate (dioctadec-11-enoyl, n-C18:1) in the cytosol. Phosphatidylglycerol synthase (n-C18:1) (EC 2.7.8.5), no gene assigned.
- CDP-1,2-dioctadec-11-enoylglycerol + L-Serine => CMP + H+ + Phosphatidylserine (dioctadec-11-enoyl, n-C18:1) in the cytosol. Phosphatidylserine syntase (n-C18:1) (EC 2.7.8.8), no gene assigned.
- H+ + Phosphatidylserine (dioctadec-11-enoyl, n-C18:1) => CO2 + Phosphatidylethanolamine (dioctadec-11-enoyl, n-C18:1) in the cytosol. Phosphatidylserine decarboxylase (n-C18:1) (EC 4.1.1.65), encoded by BQ5453_RS08790.
- 2-Acyl-sn-glycero-3-phosphoethanolamine (n-C18:1) + H2O => Sn-Glycero-3-phosphoethanolamine + H+ + Octadecenoate (n-C18:1) in the cytosol. Lysophospholipase L2 (2-acylglycerophosphoethanolamine, n-C18:1), no gene assigned.
- Sn-Glycero-3-phosphoethanolamine + H2O => Ethanolamine + Glycerol 3-phosphate + H+ in the cytosol. Glycerophosphodiester phosphodiesterase (Glycerophosphoethanolamine) (EC 3.1.4.46), encoded by WP_071122036.1.
- Dodecanoyl-ACP (n-C12:0ACP) + Glycerol 3-phosphate => 1-dodecanoyl-sn-glycerol 3-phosphate + Acyl carrier protein in the cytosol. Glycerol-3-phosphate acyltransferase (C12:0) (EC 2.3.1.15), no gene assigned.
- 1-dodecanoyl-sn-glycerol 3-phosphate + Dodecanoyl-ACP (n-C12:0ACP) => Acyl carrier protein + 1,2-didodecanoyl-sn-glycerol 3-phosphate in the cytosol. 1-tetradecanoyl-sn-glycerol 3-phosphate O-acyltransferase (n-C12:0) (EC 2.3.1.51), encoded by BQ5453_RS09795.
- Glycerol 3-phosphate + Myristoyl-ACP (n-C14:0ACP) => 1-tetradecanoyl-sn-glycerol 3-phosphate + Acyl carrier protein in the cytosol. Glycerol-3-phosphate acyltransferase (C14:0) (EC 2.3.1.15), no gene assigned.
- 1-tetradecanoyl-sn-glycerol 3-phosphate + Myristoyl-ACP (n-C14:0ACP) => Acyl carrier protein + 1,2-ditetradecanoyl-sn-glycerol 3-phosphate in the cytosol. 1-tetradecanoyl-sn-glycerol 3-phosphate O-acyltransferase (n-C14:0) (EC 2.3.1.51), encoded by BQ5453_RS09795.
- Glycerol 3-phosphate + Cis-tetradec-7-enoyl-[acyl-carrier protein] (n-C14:1) => 1-tetradec-7-enoyl-sn-glycerol 3-phosphate + Acyl carrier protein in the cytosol. Glycerol-3-phosphate acyltransferase (C14:1) (EC 2.3.1.15), no gene assigned.
- 1-tetradec-7-enoyl-sn-glycerol 3-phosphate + Cis-tetradec-7-enoyl-[acyl-carrier protein] (n-C14:1) => Acyl carrier protein + 1,2-ditetradec-7-enoyl-sn-glycerol 3-phosphate in the cytosol. 1-tetradec-7-enoyl-sn-glycerol 3-phosphate O-acyltransferase (n-C14:1) (EC 2.3.1.51), encoded by BQ5453_RS09795.
- Glycerol 3-phosphate + Palmitoyl-ACP (n-C16:0ACP) => 1-hexadecanoyl-sn-glycerol 3-phosphate + Acyl carrier protein in the cytosol. Glycerol-3-phosphate acyltransferase (C16:0) (EC 2.3.1.15), no gene assigned.
- 1-hexadecanoyl-sn-glycerol 3-phosphate + Palmitoyl-ACP (n-C16:0ACP) => Acyl carrier protein + 1,2-dihexadecanoyl-sn-glycerol 3-phosphate in the cytosol. 1-hexadecanoyl-sn-glycerol 3-phosphate O-acyltransferase (n-C16:0) (EC 2.3.1.51), encoded by BQ5453_RS09795.
- Glycerol 3-phosphate + Cis-hexadec-9-enoyl-[acyl-carrier protein] (n-C16:1) => 1-hexadec-9-enoyl-sn-glycerol 3-phosphate + Acyl carrier protein in the cytosol. Glycerol-3-phosphate acyltransferase (C16:1) (EC 2.3.1.15), no gene assigned.
- 1-hexadec-9-enoyl-sn-glycerol 3-phosphate + Cis-hexadec-9-enoyl-[acyl-carrier protein] (n-C16:1) => Acyl carrier protein + 1,2-dihexadec-9-enoyl-sn-glycerol 3-phosphate in the cytosol. 1-hexadec-7-enoyl-sn-glycerol 3-phosphate O-acyltransferase (n-C16:1) (EC 2.3.1.51), encoded by BQ5453_RS09795.
- Glycerol 3-phosphate + Octadecanoyl-ACP (n-C18:0ACP) => 1-octadecanoyl-sn-glycerol 3-phosphate + Acyl carrier protein in the cytosol. Glycerol-3-phosphate acyltransferase (C18:0) (EC 2.3.1.15), no gene assigned.
- 1-octadecanoyl-sn-glycerol 3-phosphate + Octadecanoyl-ACP (n-C18:0ACP) => Acyl carrier protein + 1,2-dioctadecanoyl-sn-glycerol 3-phosphate in the cytosol. 1-octadecanoyl-sn-glycerol 3-phosphate O-acyltransferase (n-C18:0) (EC 2.3.1.51), encoded by BQ5453_RS09795.
- Glycerol 3-phosphate + Cis-octadec-11-enoyl-[acyl-carrier protein] (n-C18:1) => 1-octadec-11-enoyl-sn-glycerol 3-phosphate + Acyl carrier protein in the cytosol. Glycerol-3-phosphate acyltransferase (C18:1) (EC 2.3.1.15), no gene assigned.
- 1-octadec-11-enoyl-sn-glycerol 3-phosphate + Cis-octadec-11-enoyl-[acyl-carrier protein] (n-C18:1) => Acyl carrier protein + 1,2-dioctadec-11-enoyl-sn-glycerol 3-phosphate in the cytosol. 1-octadec-7-enoyl-sn-glycerol 3-phosphate O-acyltransferase (n-C18:1) (EC 2.3.1.51), encoded by BQ5453_RS09795.
- Glycerol 3-phosphate + NAD+ <=> Dihydroxyacetone phosphate + H+ + NADH in the cytosol. Glycerol-3-phosphate dehydrogenase (NAD) (EC 1.1.1.94), encoded by WP_022102743.1.
- 2-Acyl-sn-glycero-3-phosphoglycerol (n-C18:1) + ATP + Octadecenoate (n-C18:1) => AMP + Phosphatidylglycerol (dioctadec-11-enoyl, n-C18:1) + Diphosphate in the cytosol. 2-acyl-glycerophospho-glycerol acyltransferase (n-C18:1), encoded by BQ5453_RS10165.
- 2-Acyl-sn-glycero-3-phosphoglycerol (n-C12:0) + H2O => Dodecanoate (n-C12:0) + Glycerophosphoglycerol + H+ in the cytosol. Lysophospholipase L2 (2-acylglycerophosphoglycerol, n-C12:0), no gene assigned.
- 2-Acyl-sn-glycero-3-phosphoethanolamine (n-C12:0) + ATP + Dodecanoate (n-C12:0) => AMP + Phosphatidylethanolamine (didodecanoyl, n-C12:0) + Diphosphate in the cytosol. 2-acyl-glycerophospho-ethanolamine acyltransferase (n-C12:0), encoded by BQ5453_RS10165.
- 2-Acyl-sn-glycero-3-phosphoglycerol (n-C12:0) + ATP + Dodecanoate (n-C12:0) => AMP + Phosphatidylglycerol (didodecanoyl, n-C12:0) + Diphosphate in the cytosol. 2-acyl-glycerophospho-glycerol acyltransferase (n-C12:0), encoded by BQ5453_RS10165.
- Glycerophosphoglycerol + H2O => Glycerol + Glycerol 3-phosphate + H+ in the cytosol. Glycerophosphodiester phosphodiesterase (Glycerophosphoglycerol) (EC 3.1.4.46), encoded by WP_071122036.1.
- 2-Acyl-sn-glycero-3-phosphoglycerol (n-C14:0) + H2O => Glycerophosphoglycerol + H+ + Tetradecanoate (n-C14:0) in the cytosol. Lysophospholipase L2 (2-acylglycerophosphoglycerol, n-C14:0), no gene assigned.
- 2-Acyl-sn-glycero-3-phosphoethanolamine (n-C14:0) + ATP + Tetradecanoate (n-C14:0) => AMP + Phosphatidylethanolamine (ditetradecanoyl, n-C14:0) + Diphosphate in the cytosol. 2-acyl-glycerophospho-ethanolamine acyltransferase (n-C14:0), encoded by BQ5453_RS10165.
- 2-Acyl-sn-glycero-3-phosphoglycerol (n-C14:0) + ATP + Tetradecanoate (n-C14:0) => AMP + Phosphatidylglycerol (ditetradecanoyl, n-C14:0) + Diphosphate in the cytosol. 2-acyl-glycerophospho-glycerol acyltransferase (n-C14:0), encoded by BQ5453_RS10165.
- 2-Acyl-sn-glycero-3-phosphoglycerol (n-C14:1) + H2O => Glycerophosphoglycerol + H+ + Tetradecenoate (n-C14:1) in the cytosol. Lysophospholipase L2 (2-acylglycerophosphoglycerol, n-C14:1), no gene assigned.
- 2-Acyl-sn-glycero-3-phosphoethanolamine (n-C14:1) + ATP + Tetradecenoate (n-C14:1) => AMP + Phosphatidylethanolamine (ditetradec-7-enoyl, n-C14:1) + Diphosphate in the cytosol. 2-acyl-glycerophospho-ethanolamine acyltransferase (n-C14:1), encoded by BQ5453_RS10165.
- 2-Acyl-sn-glycero-3-phosphoglycerol (n-C14:1) + ATP + Tetradecenoate (n-C14:1) => AMP + Phosphatidylglycerol (ditetradec-7-enoyl, n-C14:1) + Diphosphate in the cytosol. 2-acyl-glycerophospho-glycerol acyltransferase (n-C14:1), encoded by BQ5453_RS10165.
- 2-Acyl-sn-glycero-3-phosphoglycerol (n-C16:0) + H2O => Glycerophosphoglycerol + H+ + Hexadecanoate (n-C16:0) in the cytosol. Lysophospholipase L2 (2-acylglycerophosphoglycerol, n-C16:0), no gene assigned.
- 2-Acyl-sn-glycero-3-phosphoethanolamine (n-C16:0) + ATP + Hexadecanoate (n-C16:0) => AMP + Phosphatidylethanolamine (dihexadecanoyl, n-C16:0) + Diphosphate in the cytosol. 2-acyl-glycerophospho-ethanolamine acyltransferase (n-C16:0) (EC 2.3.1.40), encoded by BQ5453_RS10165.
- 2-Acyl-sn-glycero-3-phosphoglycerol (n-C16:0) + ATP + Hexadecanoate (n-C16:0) => AMP + Phosphatidylglycerol (dihexadecanoyl, n-C16:0) + Diphosphate in the cytosol. 2-acyl-glycerophospho-glycerol acyltransferase (n-C16:0), encoded by BQ5453_RS10165.
- 2-Acyl-sn-glycero-3-phosphoglycerol (n-C16:1) + H2O => Glycerophosphoglycerol + H+ + Hexadecenoate (n-C16:1) in the cytosol. Lysophospholipase L2 (2-acylglycerophosphoglycerol, n-C16:1), no gene assigned.
- 2-Acyl-sn-glycero-3-phosphoglycerol (n-C18:0) + H2O => Glycerophosphoglycerol + H+ + Octadecanoate (n-C18:0) in the cytosol. Lysophospholipase L2 (2-acylglycerophosphoglycerol, n-C18:0), no gene assigned.
- 2-Acyl-sn-glycero-3-phosphoethanolamine (n-C18:0) + ATP + Octadecanoate (n-C18:0) => AMP + Phosphatidylethanolamine (dioctadecanoyl, n-C18:0) + Diphosphate in the cytosol. 2-acyl-glycerophospho-ethanolamine acyltransferase (n-C18:0) (EC 2.3.1.40), encoded by BQ5453_RS10165.
- 2-Acyl-sn-glycero-3-phosphoglycerol (n-C18:0) + ATP + Octadecanoate (n-C18:0) => AMP + Phosphatidylglycerol (dioctadecanoyl, n-C18:0) + Diphosphate in the cytosol. 2-acyl-glycerophospho-glycerol acyltransferase (n-C18:0), encoded by BQ5453_RS10165.
- 2-Acyl-sn-glycero-3-phosphoglycerol (n-C18:1) + H2O => Glycerophosphoglycerol + H+ + Octadecenoate (n-C18:1) in the cytosol. Lysophospholipase L2 (2-acylglycerophosphoglycerol, n-C18:1), no gene assigned.
- H2O + 1,2-didodecanoyl-sn-glycerol 3-phosphate => 1,2-Diacyl-sn-glycerol (didodecanoyl, n-C12:0) + Phosphate in the periplasm. Phosphatidate phosphatase (periplasmic, n-C12:0), no gene assigned.
- H2O + 1,2-ditetradecanoyl-sn-glycerol 3-phosphate => 1,2-Diacyl-sn-glycerol (ditetradecanoyl, n-C14:0) + Phosphate in the periplasm. Phosphatidate phosphatase (periplasmic, n-C14:0), no gene assigned.
- H2O + 1,2-ditetradec-7-enoyl-sn-glycerol 3-phosphate => 1,2-Diacyl-sn-glycerol (ditetradec-7-enoyl, n-C14:1) + Phosphate in the periplasm. Phosphatidate phosphatase (periplasmic, n-C14:1), no gene assigned.
- H2O + 1,2-dihexadecanoyl-sn-glycerol 3-phosphate => 1,2-Diacyl-sn-glycerol (dihexadecanoyl, n-C16:0) + Phosphate in the periplasm. Phosphatidate phosphatase (periplasmic, n-C16:0) (EC 3.1.3.4), no gene assigned.
- H2O + 1,2-dihexadec-9-enoyl-sn-glycerol 3-phosphate => 1,2-Diacyl-sn-glycerol (dihexadec-9-enoyl, n-C16:1) + Phosphate in the periplasm. Phosphatidate phosphatase (periplasmic, n-C16:1), no gene assigned.
- H2O + 1,2-dioctadecanoyl-sn-glycerol 3-phosphate => 1,2-Diacyl-sn-glycerol (dioctadecanoyl, n-C18:0) + Phosphate in the periplasm. Phosphatidate phosphatase (periplasmic, n-C18:0), no gene assigned.
- H2O + 1,2-dioctadec-11-enoyl-sn-glycerol 3-phosphate => 1,2-Diacyl-sn-glycerol (dioctadec-11-enoyl, n-C18:1) + Phosphate in the periplasm. Phosphatidate phosphatase (periplasmic, n-C18:1), no gene assigned.
- H2O + Phosphatidylglycerophosphate (didodecanoyl, n-C12:0) => Phosphatidylglycerol (didodecanoyl, n-C12:0) + Phosphate in the periplasm. Phosphatidylglycerol phosphate phosphatase (periplasm, n-C14:0) (EC 3.1.3.27), no gene assigned.
- H2O + Phosphatidylglycerol (didodecanoyl, n-C12:0) => 2-Acyl-sn-glycero-3-phosphoglycerol (n-C12:0) + Dodecanoate (n-C12:0) + H+ in the periplasm. Phospholipase A1 (phosphatidylglycerol, n-C12:0) (periplasm), no gene assigned.
- H2O + Phosphatidylglycerophosphate (ditetradecanoyl, n-C14:0) => Phosphatidylglycerol (ditetradecanoyl, n-C14:0) + Phosphate in the periplasm. Phosphatidylglycerol phosphate phosphatase (periplasm, n-C14:0), no gene assigned.
- H2O + Phosphatidylglycerol (ditetradecanoyl, n-C14:0) => 2-Acyl-sn-glycero-3-phosphoglycerol (n-C14:0) + H+ + Tetradecanoate (n-C14:0) in the periplasm. Phospholipase A1 (phosphatidylglycerol, n-C14:0) (periplasm), no gene assigned.
- H2O + Phosphatidylglycerophosphate (ditetradec-7-enoyl, n-C14:1) => Phosphatidylglycerol (ditetradec-7-enoyl, n-C14:1) + Phosphate in the periplasm. Phosphatidylglycerol phosphate phosphatase (periplasm, n-C14:1), no gene assigned.
- H2O + Phosphatidylglycerol (ditetradec-7-enoyl, n-C14:1) => 2-Acyl-sn-glycero-3-phosphoglycerol (n-C14:1) + H+ + Tetradecenoate (n-C14:1) in the periplasm. Phospholipase A1 (phosphatidylglycerol, n-C14:1) (periplasm), no gene assigned.
- H2O + Phosphatidylglycerophosphate (dihexadecanoyl, n-C16:0) => Phosphatidylglycerol (dihexadecanoyl, n-C16:0) + Phosphate in the periplasm. Phosphatidylglycerol phosphate phosphatase (periplasm, n-C16:0) (EC 3.1.3.27), no gene assigned.
- H2O + Phosphatidylglycerol (dihexadecanoyl, n-C16:0) => 2-Acyl-sn-glycero-3-phosphoglycerol (n-C16:0) + H+ + Hexadecanoate (n-C16:0) in the periplasm. Phospholipase A1 (phosphatidylglycerol, n-C16:0) (periplasm), no gene assigned.
- H2O + Phosphatidylglycerophosphate (dihexadec-9-enoyl, n-C16:1) => Phosphatidylglycerol (dihexadec-9-enoyl, n-C16:1) + Phosphate in the periplasm. Phosphatidylglycerol phosphate phosphatase (periplasm, n-C16:1) (EC 3.1.3.27), no gene assigned.
- H2O + Phosphatidylglycerol (dihexadec-9-enoyl, n-C16:1) => 2-Acyl-sn-glycero-3-phosphoglycerol (n-C16:1) + H+ + Hexadecenoate (n-C16:1) in the periplasm. Phospholipase A1 (phosphatidylglycerol, n-C16:1) (periplasm), no gene assigned.
- H2O + Phosphatidylglycerophosphate (dioctadecanoyl, n-C18:0) => Phosphatidylglycerol (dioctadecanoyl, n-C18:0) + Phosphate in the periplasm. Phosphatidylglycerol phosphate phosphatase (periplasm, n-C18:0) (EC 3.1.3.27), no gene assigned.
- H2O + Phosphatidylglycerol (dioctadecanoyl, n-C18:0) => 2-Acyl-sn-glycero-3-phosphoglycerol (n-C18:0) + H+ + Octadecanoate (n-C18:0) in the periplasm. Phospholipase A1 (phosphatidylglycerol, n-C18:0) (periplasm), no gene assigned.
- H2O + Phosphatidylglycerophosphate (dioctadec-11-enoyl, n-C18:1) => Phosphatidylglycerol (dioctadec-11-enoyl, n-C18:1) + Phosphate in the periplasm. Phosphatidylglycerol phosphate phosphatase (periplasm, n-C18:1) (EC 3.1.3.27), no gene assigned.
- H2O + Phosphatidylglycerol (dioctadec-11-enoyl, n-C18:1) => 2-Acyl-sn-glycero-3-phosphoglycerol (n-C18:1) + H+ + Octadecenoate (n-C18:1) in the periplasm. Phospholipase A1 (phosphatidylglycerol, n-C18:1) (periplasm), no gene assigned.
- H2O + Phosphatidylethanolamine (didodecanoyl, n-C12:0) => 2-Acyl-sn-glycero-3-phosphoethanolamine (n-C12:0) + Dodecanoate (n-C12:0) + H+ in the periplasm. Phospholipase A1 (phosphatidylethanolamine, n-C12:0) (periplasm), no gene assigned.
- H2O + Phosphatidylethanolamine (ditetradecanoyl, n-C14:0) => 2-Acyl-sn-glycero-3-phosphoethanolamine (n-C14:0) + H+ + Tetradecanoate (n-C14:0) in the periplasm. Phospholipase A1 (phosphatidylethanolamine, n-C14:0) (periplasm), no gene assigned.
- H2O + Phosphatidylethanolamine (ditetradec-7-enoyl, n-C14:1) => 2-Acyl-sn-glycero-3-phosphoethanolamine (n-C14:1) + H+ + Tetradecenoate (n-C14:1) in the periplasm. Phospholipase A1 (phosphatidylethanolamine, n-C14:1) (periplasm), no gene assigned.
- H2O + Phosphatidylethanolamine (dihexadecanoyl, n-C16:0) => 2-Acyl-sn-glycero-3-phosphoethanolamine (n-C16:0) + H+ + Hexadecanoate (n-C16:0) in the periplasm. Phospholipase A1 (phosphatidylethanolamine, n-C16:0) (periplasm) (EC 3.1.1.32), no gene assigned.
- H2O + Phosphatidylethanolamine (dioctadecanoyl, n-C18:0) => 2-Acyl-sn-glycero-3-phosphoethanolamine (n-C18:0) + H+ + Octadecanoate (n-C18:0) in the periplasm. Phospholipase A1 (phosphatidylethanolamine, n-C18:0) (periplasm) (EC 3.1.1.32), no gene assigned.
- H2O + Phosphatidylethanolamine (dioctadec-11-enoyl, n-C18:1) => 2-Acyl-sn-glycero-3-phosphoethanolamine (n-C18:1) + H+ + Octadecenoate (n-C18:1) in the periplasm. Phospholipase A1 (phosphatidylethanolamine, n-C18:1) (periplasm), no gene assigned.
- 5 H+ + 3 NADH + Sulfite => 3 H2O + Hydrogen sulfide + 3 NAD+ in the cytosol. Sulfite reductase, no gene assigned.

Genes: BQ5453_RS10165, BQ5453_RS09795, BQ5453_RS12620, BQ5453_RS06470, BQ5453_RS09300, WP_022102743.1, WP_071122036.1, BQ5453_RS08790

Subsystem: Glycerophospholipid metabolism